Organism: Oceanispirochaeta crateris. Proteins placed by automatic annotation (unreviewed entries).

Member: apolipoprotein N-acyltransferase (EC 2.3.1.269). Genes: lnt (EXM22_11980, A0A5C1QLZ4)
  N-terminal S-1,2-diacyl-sn-glyceryl-L-cysteinyl-[lipoprotein] + a glycerophospholipid = N-acyl-S-1,2-diacyl-sn-glyceryl-L-cysteinyl-[lipoprotein] + a 2-acyl-sn-glycero-3-phospholipid + H(+) [RHEA:48228]

Pathway: lipoprotein biosynthesis (N-acyl transfer) (protein modification) in Oceanispirochaeta crateris.
